Tetrahydrofolate interconversion in Kribbella antibiotica

Class: One-carbon metabolism. Proteins placed by automatic annotation (unreviewed entries).

Member: glycine hydroxymethyltransferase (EC 2.1.2.1). Genes: glyA (E1263_41175, A0A4R4YGV0), glyA (E1263_21625, A0A4R4ZH58)
  (6R)-5,10-methylene-5,6,7,8-tetrahydrofolate + glycine + H2O = (6S)-5,6,7,8-tetrahydrofolate + L-serine [RHEA:15481]
Member: methylenetetrahydrofolate reductase (NADH) (EC 1.5.1.54); methylenetetrahydrofolate reductase [NAD(P)H] (EC 1.5.1.20). Genes: E1263_25230 (A0A4R4ZE68), metF (E1263_19245, A0A4R4ZIN2)
  (6S)-5-methyl-5,6,7,8-tetrahydrofolate + NAD(+) = (6R)-5,10-methylene-5,6,7,8-tetrahydrofolate + NADH + H(+) [RHEA:19821]
Member: methylenetetrahydrofolate dehydrogenase (NADP(+)) (EC 1.5.1.5); methenyltetrahydrofolate cyclohydrolase (EC 3.5.4.9). Genes: folD (E1263_18615, A0A4R4ZK55), folD (E1263_15190, A0A4R4ZLF6)
  (6R)-5,10-methylene-5,6,7,8-tetrahydrofolate + NADP(+) = (6R)-5,10-methenyltetrahydrofolate + NADPH [RHEA:22812]
  (6R)-5,10-methenyltetrahydrofolate + H2O = (6R)-10-formyltetrahydrofolate + H(+) [RHEA:23700]
